MapMan bin: Solute transport > carrier-mediated transport > CPA superfamily > CPA-2 family
Species: Cucumis sativus L.
Database: MapMan bin assignment (PLAZA 5.0)
Identifier: 24.2.8.2
Parent bin: Solute transport > carrier-mediated transport > CPA superfamily
Child terms with annotated genes: Solute transport > carrier-mediated transport > CPA superfamily > CPA-2 family > proton:monovalent cation antiporter (CHX) (20); Solute transport > carrier-mediated transport > CPA superfamily > CPA-2 family > proton:potassium cation antiporter (KEA) (5)

Solute transport > carrier-mediated transport > CPA superfamily > CPA-2 family > proton:monovalent cation antiporter (CHX) (20):
CsaV3_1G004730 CsaV3_1G036520 CsaV3_2G018310 CsaV3_3G021900 CsaV3_3G021910 CsaV3_3G026800 CsaV3_3G026850 CsaV3_3G026860 CsaV3_3G041200 CsaV3_3G049640 CsaV3_4G006260 CsaV3_4G006270 CsaV3_4G006280 CsaV3_4G006290 CsaV3_4G024790 CsaV3_4G030420 CsaV3_5G010660 CsaV3_5G024530 CsaV3_5G024690 CsaV3_7G030930

Solute transport > carrier-mediated transport > CPA superfamily > CPA-2 family > proton:potassium cation antiporter (KEA) (5):
- CsaV3_1G040300
- CsaV3_3G009090
- CsaV3_7G007280
- CsaV3_3G016430
- CsaV3_2G025600
